1307443.5 (emmamglass/ProbioticsAndWomensHealth): Glucosinolate biosynthesis
Organism: Fusobacterium hwasookii ChDC F206
6 reactions and 1 gene.
The model file names no subsystems; reactions are grouped by the subsystem or pathway that their identifiers have in BiGG, VMH, KEGG or MetaCyc, so a group may be only a fragment of its pathway.
Gene identifiers with a prefix, such as fhw:RN87_02000, appear to be sequence matches in KEGG and can belong to other species.

reaction | equation | compartment | EC | gene rule | PMID
2-(2'-methylthio)ethylmalate hydroxymutase | 2-(2'-Methylthio)ethylmalate <=> 3-(2'-Methylthio)ethylmalate | cytosol | 5.4.4.- | fhw:RN87_02000 | -
2-(3'-methylthio)heptylmalate hydroxymutase | 2-(7'-Methylthio)heptylmalate <=> 3-(7'-Methylthio)heptylmalate | cytosol | 5.4.4.- | fhw:RN87_02000 | -
2-(3'-methylthio)butylmalate hydroxymutase | 2-(4'-Methylthio)butylmalate <=> 3-(4'-Methylthio)butylmalate | cytosol | 5.4.4.- | fhw:RN87_02000 | -
2-(3'-methylthio)pentylmalate hydroxymutase | 2-(5'-Methylthio)pentylmalate <=> 3-(5'-Methylthio)pentylmalate | cytosol | 5.4.4.- | fhw:RN87_02000 | -
2-(3'-methylthio)hexylmalate hydroxymutase | 2-(6'-Methylthio)hexylmalate <=> 3-(6'-Methylthio)hexylmalate | cytosol | 5.4.4.- | fhw:RN87_02000 | -
2-(3'-methylthio)propylmalate hydroxymutase | 2-(3'-Methylthio)propylmalate <=> 3-(3'-Methylthio)propylmalate | cytosol | 5.4.4.- | fhw:RN87_02000 | -